One subsystem of EMBL GEMs Mycobacterium moriokaense CIP105393, a genome-scale metabolic model of Mycobacterium moriokaense CIP105393: 8 reactions and 5 genes.
The model file names no subsystems; reactions are grouped by the subsystem or pathway that their identifiers have in BiGG, VMH, KEGG or MetaCyc, so a group may be only a fragment of its pathway.

reaction | equation | compartment | EC | gene rule | PMID
Acyl Carrier Protein Synthase | CoA + H2O → 2 H+ + Pantetheine 4'-phosphate + Adenosine 3',5'-bisphosphate | cytosol | 3.6.1.- | WP_083155298.1 | -
Hydroxymethylpyrimidine kinase (CTP) | 4-Amino-5-hydroxymethyl-2-methylpyrimidine + CTP → 4-Amino-2-methyl-5-phosphomethylpyrimidine + CDP + H+ | cytosol | - | WP_083156352.1 | -
Hydroxymethylpyrimidine kinase (UTP) | 4-Amino-5-hydroxymethyl-2-methylpyrimidine + UTP → 4-Amino-2-methyl-5-phosphomethylpyrimidine + H+ + UDP | cytosol | - | WP_083156352.1 | -
Hydroxymethylpyrimidine kinase (GTP) | 4-Amino-5-hydroxymethyl-2-methylpyrimidine + GTP → 4-Amino-2-methyl-5-phosphomethylpyrimidine + GDP + H+ | cytosol | - | WP_083156352.1 | -
2C-methyl-D-erythritol 2,4 cyclodiphosphate dehydratase | 2-C-methyl-D-erythritol 2,4-cyclodiphosphate + H+ + Ferredoxin (reduced form 4:2) → 1-hydroxy-2-methyl-2-(E)-butenyl 4-diphosphate + H2O + Ferredoxin (oxidized form 4:2) | cytosol | - | WP_083149870.1 | -
5,10-methylenetetrahydrofolate reductase (FADH2) | FADH2 + H+ + 5,10-Methylenetetrahydrofolate → 5-Methyltetrahydrofolate + FAD | cytosol | 1.7.99.5 | - | -
Phosphopantothenate-cysteine ligase | D-4'-Phosphopantothenate + CTP + L-Cysteine → N-((R)-4-Phosphopantothenoyl)-L-cysteine + CDP + H+ + Phosphate | cytosol | 6.3.2.5 | WP_083149640.1 | -
Protoporphyrinogen oxidase (anaerobic, FAD) | 3 FAD + Protoporphyrinogen IX → 3 FADH2 + Protoporphyrin | cytosol | - | WP_083155828.1 | -

Genes: WP_083155298.1, WP_083156352.1, WP_083149870.1, WP_083149640.1, WP_083155828.1

Subsystem: Vitamins and Cofactor Biosynthesis